Pathway: Porphyrin metabolism - Paenibacillus tundrae
KEGG pathway ptun00860
Organism: Paenibacillus tundrae (Prokaryotes > Bacteria > Bacilli > Paenibacillus)
Genes are placed on KEGG's reference pathway by orthology. The organism may not use every step.
Only part of this genome's gene assignments is listed here.
Class: Metabolism > Metabolism of cofactors and vitamins

Heme biosynthesis, plants and bacteria, glutamate => heme (module M00121, partly present)
1. L-Glutamate => L-Glutamyl-tRNA(Glu). Reaction R05578.
2. L-Glutamyl-tRNA(Glu) => (S)-4-Amino-5-oxopentanoate. L-Glutamyl-tRNA(Glu) + NADPH + H+ <=> (S)-4-Amino-5-oxopentanoate + tRNA(Glu) + NADP+ (R04109, EC 1.2.1.70). Catalysed by glutamyl-tRNA reductase: hemA (V6W81_22920).
3. (S)-4-Amino-5-oxopentanoate => 5-Aminolevulinate. Reaction R02272.
4. 5-Aminolevulinate => Porphobilinogen. 2 5-Aminolevulinate <=> Porphobilinogen + 2 H2O (R00036, EC 4.2.1.24). Catalysed by porphobilinogen synthase: hemB (V6W81_22895).
5. Porphobilinogen => Hydroxymethylbilane. 4 Porphobilinogen + H2O <=> Hydroxymethylbilane + 4 Ammonia (R00084, EC 2.5.1.61). Catalysed by hydroxymethylbilane synthase: hemC (V6W81_22905).
6. Hydroxymethylbilane => Uroporphyrinogen III. Hydroxymethylbilane <=> Uroporphyrinogen III + H2O (R03165, EC 4.2.1.75). Catalysed by uroporphyrinogen III methyltransferase / synthase: cobA (V6W81_22900).
7. Uroporphyrinogen III => Coproporphyrinogen III. Uroporphyrinogen III <=> Coproporphyrinogen III + 4 CO2 (R03197, EC 4.1.1.37). Catalysed by uroporphyrinogen decarboxylase: hemE (V6W81_09990).
8. Coproporphyrinogen III => Protoporphyrinogen IX. Reaction R03220 or R06895.
9. Protoporphyrinogen IX => Protoporphyrin. Protoporphyrinogen IX + 3 Oxygen <=> Protoporphyrin + 3 Hydrogen peroxide (R03222, EC 1.3.3.4). Catalysed by protoporphyrinogen/coproporphyrinogen III oxidase: hemG (V6W81_04015), hemY (V6W81_10000).
10. Protoporphyrin => Heme. Protoporphyrin + Fe2+ <=> Heme + 2 H+ (R00310, EC 4.98.1.1). Catalysed by protoporphyrin/coproporphyrin ferrochelatase: hemH (V6W81_09995).

Heme biosynthesis, bacteria, glutamyl-tRNA => coproporphyrin III => heme (module M00926, partly present)
1. L-Glutamyl-tRNA(Glu) => (S)-4-Amino-5-oxopentanoate. Reaction R04109 (hemA), as in step 2 of module M00121.
2. (S)-4-Amino-5-oxopentanoate => 5-Aminolevulinate. Reaction R02272.
3. 5-Aminolevulinate => Porphobilinogen. Reaction R00036 (hemB), as in step 4 of module M00121.
4. Porphobilinogen => Hydroxymethylbilane. Reaction R00084 (hemC), as in step 5 of module M00121.
5. Hydroxymethylbilane => Uroporphyrinogen III. Reaction R03165 (cobA), as in step 6 of module M00121.
6. Uroporphyrinogen III => Coproporphyrinogen III. Reaction R03197 (hemE), as in step 7 of module M00121.
7. Coproporphyrinogen III => Coproporphyrin III. Coproporphyrinogen III + 3 Oxygen <=> Coproporphyrin III + 3 Hydrogen peroxide (R04178, EC 1.3.3.15). Catalysed by protoporphyrinogen/coproporphyrinogen III oxidase: hemG, hemY.
8. Coproporphyrin III => Fe-coproporphyrin III. Fe-coproporphyrin III + 2 H+ <=> Coproporphyrin III + Fe2+ (R11329, EC 4.99.1.9). Catalysed by protoporphyrin/coproporphyrin ferrochelatase: hemH.
9. Fe-coproporphyrin III => Heme. Reaction R11522.

Further reactions
- Uroporphyrinogen III => Precorrin 2. 2 S-Adenosyl-L-methionine + Uroporphyrinogen III <=> 2 S-Adenosyl-L-homocysteine + Precorrin 2 (R03194, EC 2.1.1.107). Catalysed by uroporphyrin-III C-methyltransferase: cobA (V6W81_28045); uroporphyrinogen III methyltransferase / synthase: cobA.
- Cobalt-sirohydrochlorin => Cobalt-factor III. Cobalt-sirohydrochlorin + S-Adenosyl-L-methionine <=> Cobalt-factor III + S-Adenosyl-L-homocysteine (R05808, EC 2.1.1.151). Catalysed by precorrin-2/cobalt-factor-2 C20-methyltransferase: cobI (V6W81_26995).
- Cobalt-precorrin 4 => Cobalt-precorrin 5A. Cobalt-precorrin 4 + S-Adenosyl-L-methionine <=> Cobalt-precorrin 5A + S-Adenosyl-L-homocysteine (R05810, EC 2.1.1.271). Catalysed by precorrin-4/cobalt-precorrin-4 C11-methyltransferase: cobM (V6W81_26990).
- Cobalt-precorrin 6 => Cobalt-dihydro-precorrin 6. Cobalt-precorrin 6 + NADH + H+ <=> Cobalt-dihydro-precorrin 6 + NAD+ (R05812, EC 1.3.1.106). Catalysed by precorrin-6A/cobalt-precorrin-6A reductase: cobK (V6W81_27015).
- Cobalt-dihydro-precorrin 6 => Cobalt-precorrin 7. Cobalt-dihydro-precorrin 6 + S-Adenosyl-L-methionine <=> Cobalt-precorrin 7 + S-Adenosyl-L-homocysteine + CO2 (R07774, EC 2.1.1.196). Catalysed by precorrin-6B C5,15-methyltransferase / cobalt-precorrin-6B C5,C15-methyltransferase: cbiE (V6W81_27000).
- Cobalt-precorrin 7 => Cobalt-precorrin 8. Cobalt-precorrin 7 + S-Adenosyl-L-methionine <=> Cobalt-precorrin 8 + S-Adenosyl-L-homocysteine (R07775, EC 2.1.1.289). Catalysed by precorrin-6B C5,15-methyltransferase / cobalt-precorrin-6B C5,C15-methyltransferase: cbiE.
- Precorrin 2 => Precorrin 3A. S-Adenosyl-L-methionine + Precorrin 2 <=> S-Adenosyl-L-homocysteine + Precorrin 3A + H+ (R03948, EC 2.1.1.130). Catalysed by precorrin-2/cobalt-factor-2 C20-methyltransferase: cobI.
- Precorrin 4 => Precorrin 5. S-Adenosyl-L-methionine + Precorrin 4 <=> S-Adenosyl-L-homocysteine + Precorrin 5 (R05181, EC 2.1.1.133). Catalysed by precorrin-4/cobalt-precorrin-4 C11-methyltransferase: cobM.
- Precorrin 6X => Precorrin 6Y. Precorrin 6Y + NADP+ <=> Precorrin 6X + NADPH + H+ (R05150, EC 1.3.1.54). Catalysed by precorrin-6A/cobalt-precorrin-6A reductase: cobK.
- Precorrin 6Y => Precorrin 8X. 2 S-Adenosyl-L-methionine + Precorrin 6Y <=> 2 S-Adenosyl-L-homocysteine + Precorrin 8X + CO2 (R05149, EC 2.1.1.132). Catalysed by precorrin-6B C5,15-methyltransferase / cobalt-precorrin-6B C5,C15-methyltransferase: cbiE.
- Dimethylbenzimidazole => N1-(5-Phospho-alpha-D-ribosyl)-5,6-dimethylbenzimidazole. Nicotinate D-ribonucleotide + Dimethylbenzimidazole <=> Nicotinate + N1-(5-Phospho-alpha-D-ribosyl)-5,6-dimethylbenzimidazole + H+ (R04148, EC 2.4.2.21). Catalysed by nicotinate-nucleotide--dimethylbenzimidazole phosphoribosyltransferase: cobT (V6W81_06925).
- Adenosine-GDP-cobinamide + alpha-Ribazole => Cobamide coenzyme. Cobamide coenzyme + GMP <=> Adenosine-GDP-cobinamide + alpha-Ribazole (R05223, EC 2.7.8.26). Catalysed by adenosylcobinamide-GDP ribazoletransferase: cobS (V6W81_06935).
- Uroporphyrinogen I => Coproporphyrinogen I. Uroporphyrinogen I <=> Coproporphyrinogen I + 4 CO2 (R04972, EC 4.1.1.37). Catalysed by uroporphyrinogen decarboxylase: hemE.
- Heme => Heme O. Heme + H2O + trans,trans-Farnesyl diphosphate <=> Heme O + Diphosphate (R07411, EC 2.5.1.141). Catalysed by heme o synthase: cyoE (V6W81_12165), cyoE (V6W81_13275).
- L-Threonine O-3-phosphate => D-1-Aminopropan-2-ol O-phosphate. L-Threonine O-3-phosphate <=> D-1-Aminopropan-2-ol O-phosphate + CO2 (R06530, EC 4.1.1.81). Catalysed by threonine-phosphate decarboxylase: cobD (V6W81_06890).
